Organism: Acer truncatum
Source: MapMan bin assignment (PLAZA 5.0)

Genes assigned to this bin (1):
- Atru.chr1.2379

MapMan bin: Redox homeostasis > ascorbate-based redox regulation > ascorbate metabolism > L-galactose biosynthesis pathway > L-galactose-1-phosphate phosphatase (VTC4)
Identifier: 10.5.6.1.6
Parent bin: Redox homeostasis > ascorbate-based redox regulation > ascorbate metabolism > L-galactose biosynthesis pathway
